# Cell cycle organisation > DNA replication > preinitiation > origin recognition complex > component ORC1

Organism: Zostera marina
Source: MapMan bin assignment (PLAZA 5.0)

Genes assigned to this bin (1):
- Zosma04g08950

Identifier: 13.2.1.1.1
Parent bin: Cell cycle organisation > DNA replication > preinitiation > origin recognition complex
